MapMan bin: Carbohydrate metabolism > starch metabolism > degradation > hydrolysis and phosphorolysis > amylase activities
Species: Elaeis guineensis
Database: MapMan bin assignment (PLAZA 5.0)
Identifier: 3.2.3.3.1
Parent bin: Carbohydrate metabolism > starch metabolism > degradation > hydrolysis and phosphorolysis
Child terms with annotated genes: Carbohydrate metabolism > starch metabolism > degradation > hydrolysis and phosphorolysis > amylase activities > alpha amylase (6); Carbohydrate metabolism > starch metabolism > degradation > hydrolysis and phosphorolysis > amylase activities > beta amylase (6)

Carbohydrate metabolism > starch metabolism > degradation > hydrolysis and phosphorolysis > amylase activities > alpha amylase (6):
- p5.00_sc00101_p0033
- p5.00_sc00028_p0022
- p5.00_sc00018_p0211
- p5.00_sc00048_p0081
- p5.00_sc00101_p0032
- p5.00_sc00118_p0064

Carbohydrate metabolism > starch metabolism > degradation > hydrolysis and phosphorolysis > amylase activities > beta amylase (6):
- p5.00_sc00023_p0190
- p5.00_sc00032_p0138
- p5.00_sc00038_p0184
- p5.00_sc00197_p0037
- p5.00_sc00231_p0017
- p5.00_sc01149_p0001
